Glycolysis in Limnoglobus roseus

Class: Carbohydrate degradation. Proteins placed by automatic annotation (unreviewed entries).

Sub-pathway: D-glyceraldehyde 3-phosphate and glycerone phosphate from D-glucose
Step 2 of 4: glucose-6-phosphate isomerase (EC 5.3.1.9). Genes: pgi (PX52LOC_00820, A0A5C1A5K0), pgi (PX52LOC_08201, A0A5C1ATZ4)
  alpha-D-glucose 6-phosphate = beta-D-fructose 6-phosphate [RHEA:11816]
Step 3 of 4: diphosphate--fructose-6-phosphate 1-phosphotransferase (EC 2.7.1.90). Genes: pfp (PX52LOC_00875, A0A5C1A6X8)
  beta-D-fructose 6-phosphate + diphosphate = beta-D-fructose 1,6-bisphosphate + phosphate + H(+) [RHEA:13613]
Step 3 of 4: 6-phosphofructokinase (EC 2.7.1.11); diphosphate--fructose-6-phosphate 1-phosphotransferase (EC 2.7.1.90). Genes: pfkA (PX52LOC_07470, A0A5C1AQB3)
  beta-D-fructose 6-phosphate + ATP = beta-D-fructose 1,6-bisphosphate + ADP + H(+) [RHEA:16109]
  beta-D-fructose 6-phosphate + diphosphate = beta-D-fructose 1,6-bisphosphate + phosphate + H(+) [RHEA:13613]

Sub-pathway: D-glyceraldehyde 3-phosphate from glycerone phosphate
Step 1 of 1: triose-phosphate isomerase (EC 5.3.1.1). Genes: tpiA (PX52LOC_04232, A0A5C1AD18)
  D-glyceraldehyde 3-phosphate = dihydroxyacetone phosphate [RHEA:18585]

Sub-pathway: pyruvate from D-glyceraldehyde 3-phosphate
Step 2 of 5: phosphoglycerate kinase (EC 2.7.2.3). Genes: pgk (PX52LOC_01073, A0A5C1A7K2)
  (2R)-3-phosphoglycerate + ATP = (2R)-3-phospho-glyceroyl phosphate + ADP [RHEA:14801]
Step 4 of 5: phosphopyruvate hydratase (EC 4.2.1.11). Genes: eno (PX52LOC_07155, A0A5C1AL00)
  (2R)-2-phosphoglycerate = phosphoenolpyruvate + H2O [RHEA:10164]
Step 5 of 5: pyruvate kinase (EC 2.7.1.40). Genes: pyk (PX52LOC_07406, A0A5C1AQI7)
  pyruvate + ATP = phosphoenolpyruvate + ADP + H(+) [RHEA:18157]
